MapMan bin: External stimuli response > drought > stomatal closure signalling > histone methylase (CAU1/PRMT5)
Species: Lolium perenne
Database: MapMan bin assignment (PLAZA 5.0)
Identifier: 26.5.1.1
Parent bin: External stimuli response > drought > stomatal closure signalling

Genes assigned to this bin (1):
- V3.Lp_chr6_0G2632
